Organism: Pseudochrobactrum asaccharolyticum. Proteins placed by automatic annotation (unreviewed entries).

Other members. Genes: efp (DFR47_106136, A0A366DUX8)

Pathway: polypeptide chain elongation (protein biosynthesis) in Pseudochrobactrum asaccharolyticum.
